Chromatin organisation > nucleosome remodeling > SWR1 chromatin remodeling complex > SWR1/NuA4-complexes shared module > component YAF9
Brassica oleracea, MapMan bin assignment (PLAZA 5.0)

Identifier: 12.4.4.7.2
Parent bin: Chromatin organisation > nucleosome remodeling > SWR1 chromatin remodeling complex > SWR1/NuA4-complexes shared module

Genes assigned to this bin (2):
- BolC7t40898H
- BolC7t43408H
